Target: Ptprg
Organism: Rattus norvegicus (translated from human by orthology)
Identifier: F1LP13

Regulation collected from pathway and interaction resources:
- Ptprg inhibits Ptprg [HINT, IntAct, Lit-BM-17, SIGNOR; PMID 15978577, 18058037, 21882820, 27539848, 19167335, 25624455]
- A0A8I6A9N6 acts on Ptprg [CellTalkDB, Cellinker; PMID 20133774]
- Cntn4 (Contactin-4) acts on Ptprg [CellTalkDB, Cellinker, Fantom5, Ramilowski2015, connectomeDB2020, iTALK, talklr; PMID 20133774]
- Cntn5 (Contactin-5) acts on Ptprg [Cellinker; PMID 20133774]
- Cntn6 (Contactin-6) acts on Ptprg [Cellinker; PMID 20133774]
- Myc (Myc proto-oncogene protein) inhibits Ptprg [SPIKE; PMID 17093053]
- A0A0G2JSI8 regulates transcription of Ptprg [HTRIdb; PMID 20610535]
- A0A8I5ZMQ8 induces transcription of Ptprg [PAZAR, ReMap, TRRUST, DoRothEA confidence A; PMID 21150880]
- Esr1 induces transcription of Ptprg [DoRothEA-A, HTRIdb, PAZAR, RegNetwork, TRED, DoRothEA confidence A; PMID 18414489]
- Binding partners, no direction known: Ctnnb1 [HINT, IntAct, SPIKE; PMID 21112398, 19167335]